Bile acid metabolism in Lactobacillus oris PB013 T2 3
Subsystem of AGORA2 Lactobacillus oris PB013 T2 3, a genome-scale metabolic model of Lactobacillus oris PB013 T2 3, version 2.01. It holds 8 reactions and 8 genes.
Reactions are grouped by the subsystem they have in other AGORA2 strains.

- 7alpha,12alpha-Dihydroxy-3-oxochol-4-enoate <=> H2O + 12alpha-Hydroxy-3-oxochola-4,6-dienoate in the cytoplasm. 7alpha,12alpha-dihydroxy-3-oxochol-4-enoate hydro-lyase, encoded by eno.
- glycochenodeoxycholate + H2O => chenodeoxycholate + Glycine + H+ in the extracellular. Glycochenodeoxycholate hydrolysis by bile salt hydrolase (EC 3.5.1.24), encoded by 908339.3.580.peg.
- glycocholate + H2O => Cholate + Glycine + H+ in the extracellular. Glycocholate hydrolysis by bile salt hydrolase (EC 3.5.1.24), encoded by 908339.3.580.peg.
- Glycodeoxycholic Acid + H2O => deoxycholic acid + Glycine + H+ in the extracellular. Glycodeoxycholate hydrolysis by bile salt hydrolase (EC 3.5.1.24), encoded by HMPREF9265_RS03825 or WP_003712055.1 or HMPREF9265_RS04490 or HMPREF9265_RS01135 or HMPREF9265_RS10275.
- 3alpha,7alpha,12alpha,24-Tetrahydroxy-5beta-cholestanoyl-CoA + NAD+ <=> 3alpha,7alpha,12alpha-trihydroxy-24-oxo-5beta-cholestan-26-oyl-CoA(4-) + H+ + NADH in the cytoplasm. rxn03289, encoded by HMPREF9265_RS01120.
- H2O + taurochenodeoxycholate => chenodeoxycholate + H+ + Taurine in the extracellular. Taurochenodeoxycholate hydrolysis by bile salt hydrolase (EC 3.5.1.24, EC 3.5.1.74), encoded by 908339.3.580.peg.
- H2O + taurocholate => Cholate + H+ + Taurine in the extracellular. Taurocholate hydrolysis by bile salt hydrolase (EC 3.5.1.24), encoded by 908339.3.580.peg.
- H2O + Taurodeoxycholic acid => deoxycholic acid + Taurine in the extracellular. Taurodeoxycholate hydrolysis by bile salt hydrolase (EC 3.5.1.24), encoded by HMPREF9265_RS04490 or HMPREF9265_RS01135 or HMPREF9265_RS10275 or HMPREF9265_RS03825 or WP_003712055.1.

Genes: eno, 908339.3.580.peg, HMPREF9265_RS03825, WP_003712055.1, HMPREF9265_RS04490, HMPREF9265_RS01135, HMPREF9265_RS10275, HMPREF9265_RS01120